A KEGG organism pathway
Organism: Yersinia pestis CO92 (biovar Orientalis) (Prokaryotes > Bacteria > Enterobacteria > Yersinia)
Derived from the reference map by orthology, which does not show that the pathway is active here.

Reactions
* 2,5-Dichloro-carboxymethylenebut-2-en-4-olide => 2,5-Dichloro-4-oxohex-2-enedioate. 2,5-Dichloro-carboxymethylenebut-2-en-4-olide + H2O <=> 2,5-Dichloro-4-oxohex-2-enedioate (R06835, EC 3.1.1.45). Catalysed by carboxymethylenebutenolidase: YPO3787.
* cis-2-Chloro-4-carboxymethylenebut-2-en-1,4-olide => 2-Chloromaleylacetate. cis-2-Chloro-4-carboxymethylenebut-2-en-1,4-olide + H2O <=> 2-Chloromaleylacetate (R05511, EC 3.1.1.45). Catalysed by carboxymethylenebutenolidase: YPO3787.
* trans-4-Carboxymethylenebut-2-en-4-olide => 2-Maleylacetate. trans-4-Carboxymethylenebut-2-en-4-olide + H2O <=> 2-Maleylacetate (R06838, EC 3.1.1.45). Catalysed by carboxymethylenebutenolidase: YPO3787.
* cis-4-Carboxymethylenebut-2-en-4-olide => 2-Maleylacetate. cis-4-Carboxymethylenebut-2-en-4-olide + H2O <=> 2-Maleylacetate (R03893, EC 3.1.1.45). Catalysed by carboxymethylenebutenolidase: YPO3787.
* Protoanemonin => cis-Acetylacrylate. Protoanemonin + H2O <=> cis-Acetylacrylate (R05510, EC 3.1.1.45). Catalysed by carboxymethylenebutenolidase: YPO3787.
* 2,3,5-Trichlorodienelactone => 2,3,5-Trichloromaleylacetate. 2,3,5-Trichlorodienelactone + H2O <=> 2,3,5-Trichloromaleylacetate (R09136, EC 3.1.1.45). Catalysed by carboxymethylenebutenolidase: YPO3787.

Compounds on the reference map, across all species
CO2; Succinate; Catechol; Phenol; Glycolate; Hydroquinone; 2-Hydroxymuconate semialdehyde; Benzene; 4-Chlorophenol; 2-Maleylacetate; 4-Chlorocatechol; Pentachlorophenol; 2,4-Dichlorophenol; Benzene-1,2,4-triol; 3,5-Dichlorocatechol; Tetrachlorohydroquinone; 2-Chloro-cis,cis-muconate; 3-Chloro-cis,cis-muconate; 2,4-Dichlorophenoxyacetate; 2,4-Dichloro-cis,cis-muconate; cis-1,2-Dihydrobenzene-1,2-diol; cis-4-Carboxymethylenebut-2-en-4-olide; 2-Chloro-2,5-dihydro-5-oxofuran-2-acetate; cis-2-Chloro-4-carboxymethylenebut-2-en-1,4-olide; trans-2-Chloro-4-carboxymethylenebut-2-en-1,4-olide; 3-Chlorocatechol; 6-Chlorobenzene-1,2,4-triol; 2-Chloromaleylacetate; 1,2,4-Trichlorobenzene; gamma-Pentachlorocyclohexene; 1,3,4,6-Tetrachloro-1,4-cyclohexadiene; 2,4,5-Trichloro-2,5-cyclohexadiene-1-ol; 2,5-Dichloro-2,5-cyclohexadiene-1,4-diol; 2,5-Dichlorohydroquinone; Chlorohydroquinone; 2,5-Dichlorophenol; cis,cis-4-Hydroxymuconic semialdehyde; Chloroacetic acid; beta-1,2,3,4,5,6-Hexachlorocyclohexane; delta-3,4,5,6-Tetrachlorocyclohexene; Chlorobenzene; Lindane; 4-Chlorophenoxyacetate; 5-Chloro-2-hydroxymuconic semialdehyde; Protoanemonin; cis-Acetylacrylate; 1,4-Dichlorobenzene; 3,6-Dichloro-cis-1,2-dihydroxycyclohexa-3,5-diene; 3,6-Dichlorocatechol; 2,5-Dichloro-cis,cis-muconate; 2,6-Dichlorophenol; 2,6-Dichlorohydroquinone; 2,4,6-Trichlorophenol; 2,3,6-Trichlorohydroquinone; 2,4,5-Trichlorophenoxyacetic acid; 2,4,5-Trichlorophenol; 5-Chloro-1,2,4-trihydroxybenzene; 2-Hydroxy-1,4-benzoquinone; 5,6-Dichloro-1,3-cyclohexadiene; 3,4,6-Trichlorocatechol; 3,4,6-Trichloro-cis-1,2-dihydroxycyclohexa-3,5-diene; 2,3,5-Trichloro-cis,cis-muconate; 2,5-Dichloro-carboxymethylenebut-2-en-4-olide; 2,5-Dichloro-4-oxohex-2-enedioate; 2-Chloro-3-oxoadipate; 3-Chloro-cis-1,2-dihydroxycyclohexa-3,5-diene; trans-4-Carboxymethylenebut-2-en-4-olide; 2,4-Dichloroaniline; 4-Chloroaniline; beta-2,3,4,5,6-Pentachlorocyclohexanol; beta-2,3,5,6-Tetrachloro-1,4-cyclohexanediol; 3-Chloro-2-hydroxymuconic semialdehyde; 1,2,3,4-Tetrachlorobenzene; cis-Chlorobenzene dihydrodiol; Tetrachlorocatechol; Tetrachloro-cis,cis-muconate; 2,3,5-Trichlorodienelactone; 2,3,5-Trichloromaleylacetate; 2,4-Dichloro-3-oxoadipate; Chloranil; 2,6-Dichloro-p-benzoquinone; 2,5-Dichloro-p-benzoquinone; 5-Chloro-2-hydroxy-p-benzoquinone

The pathway described above: Chlorocyclohexane and chlorobenzene degradation - Yersinia pestis CO92 (biovar Orientalis)
KEGG pathway ype00361
Class: Metabolism > Xenobiotics biodegradation and metabolism

Related pathways
* Citrate cycle (TCA cycle); Benzoate degradation; Glyoxylate and dicarboxylate metabolism
